# Type I diabetes mellitus - Bison bison bison (American bison)
KEGG pathway bbis04940
Organism: Bison bison bison (American bison) (Eukaryotes > Animals > Mammals > Artiodactyla)
The steps and any description are KEGG's general ones. This genome's genes are matched to them by orthology.
Class: Human Diseases > Endocrine and metabolic disease

Type I diabetes mellitus is a disease that results from autoimmune destruction of the insulin-producing beta-cells. Certain beta-cell proteins act as autoantigens after being processed by antigen-presenting cell (APC), such as macrophages and dendritic cells, and presented in a complex with MHC-II molecules on the surface of the APC. Then immunogenic signals from APC activate CD4+ T cells, predominantly of the Th1 subset. Antigen-activated Th1 cells produce IL-2 and IFNgamma. They activate macrophages and cytotoxic CD8+ T cells, and these effector cells may kill islet beta-cells by one or both of two types of mechanisms: (1) direct interactions of antigen-specific cytotoxic T cells with a beta-cell autoantigen-MHC-I complex on the beta-cell, and (2) non-specific inflammatory mediators, such as free radicals/oxidants and cytokines (IL-1, TNFalpha, TNFbeta, IFNgamma). Type I diabetes is a polygenic disease. One of the principle determining genetic factors in diabetes incidence is the inheritance of mutant MHC-II alleles. Another plausible candidate gene is the insulin gene.

## Interactions and regulation (reference wiring, genes placed by orthology)
  CD80/CD86 activates CD28.
  104992400 [MHC2] group (104992400 [MHC2], 104992401 [MHC2], 104992404 [MHC2], 104992405 [MHC2], 104992406 [MHC2], 104998661 [MHC2], 104994876 [MHC2], 104994877 [MHC2], 104994878 [MHC2], 104994880 [MHC2], 104994886 [MHC2], 104994887 [MHC2], 104994891 [MHC2]) activates 104999482 [TRBV]/104983199 [TRBV].
  104985847 [MHC1] group (104985847 [MHC1], 104993295 [MHC1], 104994538 [MHC1], 104994546 [MHC1], 104994573 [MHC1], 104983766 [MHC1], 104983816 [MHC1]) activates 104999482 [TRBV]/104983199 [TRBV].
  FASLG activates FAS.

## Genes
  104999281: glutamate decarboxylase 1-like [K01580; EC 4.1.1.15]
  GAD2 (105003017): glutamate decarboxylase 2 [K01580; EC 4.1.1.15]
  GAD1 (104991366): glutamate decarboxylase 1 [K01580; EC 4.1.1.15]
  PTPRN2 (104980584): LOW QUALITY PROTEIN: receptor-type tyrosine-protein phosphatase N2 [K07817; EC 3.1.3.48]
  PTPRN (105003865): receptor-type tyrosine-protein phosphatase-like N [K07817; EC 3.1.3.48]
  CPE (104987645): carboxypeptidase E [K01294; EC 3.4.17.10]
  HSPD1 (105003623): 60 kDa heat shock protein, mitochondrial [K04077; EC 5.6.1.7]
  ICA1 (104988412): islet cell autoantigen 1 isoform X1 [K19863]
  104992400: SLA class II histocompatibility antigen, DQ haplotype D alpha chain-like [K06752]
  104992401: DLA class II histocompatibility antigen, DR-1 beta chain-like [K06752]
  104992404: HLA class II histocompatibility antigen, DRB1-1 beta chain-like isoform X1 [K06752]
  104992405: HLA class II histocompatibility antigen, DR alpha chain [K06752]
  104992406: boLa class II histocompatibility antigen, DQB*0101 beta chain-like [K06752]
  104998661: HLA class II histocompatibility antigen, DQ alpha 2 chain-like [K06752]
  104994876: DLA class II histocompatibility antigen, DR-1 beta chain-like isoform X1 [K06752]
  104994877: SLA class II histocompatibility antigen, DQ haplotype D alpha chain-like isoform X1 [K06752]
  104994878: rano class II histocompatibility antigen, A beta chain-like isoform X1 [K06752]
  104994880: HLA class II histocompatibility antigen, DO beta chain isoform X1 [K06752]
  104994886: HLA class II histocompatibility antigen, DM beta chain [K06752]
  104994887: HLA class II histocompatibility antigen, DM alpha chain [K06752]
  104994891: HLA class II histocompatibility antigen, DO alpha chain [K06752]
  CD80 (104992477): T-lymphocyte activation antigen CD80 isoform X1 [K05412]
  CD86 (104984499): T-lymphocyte activation antigen CD86 isoform X1 [K05413]
  CD28 (105003680): T-cell-specific surface glycoprotein CD28 [K06470]
  IL12A (104988502): interleukin-12 subunit alpha [K05406]
  IL12B (104999734): interleukin-12 subunit beta [K05425]
  IL2 (105003236): interleukin-2 [K05429]
  IFNG (104989779): interferon gamma [K04687]
  104985847: BOLA class I histocompatibility antigen, alpha chain BL3-7-like [K06751]
  104993295: H-2 class I histocompatibility antigen, Q10 alpha chain-like isoform X1 [K06751]
  104994538: BOLA class I histocompatibility antigen, alpha chain BL3-7-like isoform X1 [K06751]
  104994546: BOLA class I histocompatibility antigen, alpha chain BL3-7-like isoform X1 [K06751]
  104994573: BOLA class I histocompatibility antigen, alpha chain BL3-7-like [K06751]
  104983766: LOW QUALITY PROTEIN: HLA class I histocompatibility antigen, B-37 alpha chain-like [K06751]
  104983816: BOLA class I histocompatibility antigen, alpha chain BL3-7-like [K06751]
  104999482: T-cell receptor beta chain V region [K10785]
  104983199: T-cell receptor beta chain V region [K10785]
  FASLG (104995820): tumor necrosis factor ligand superfamily member 6 [K04389]
  FAS (104987521): tumor necrosis factor receptor superfamily member 6 [K04390]
  PRF1 (104997473): perforin-1 [K07818]
  104991008: mast cell protease 1A-like [K01353; EC 3.4.21.79]
  104991009: duodenase-1 [K01353; EC 3.4.21.79]
  104991014: duodenase-1-like [K01353; EC 3.4.21.79]
  104991016: granzyme B-like [K01353; EC 3.4.21.79]
  LTA (104983773): lymphotoxin-alpha [K05468]
  TNF (104983770): tumor necrosis factor isoform X1 [K03156]
  IL1A (104984413): interleukin-1 alpha [K04383]
  IL1B (104984411): interleukin-1 beta [K04519]

## Compounds on the reference map, across all species
Hydrogen peroxide; Nitric oxide; Superoxide

## Related pathways
  Apoptosis; T cell receptor signaling pathway
